Organism: Musa acuminata
Source: PlantRegMap
Method: promoter scan with the factor's binding motif, no further support

Genes with the motif in their promoter (455):
GSMUA_Achr10G02080_001, GSMUA_Achr10G02610_001, GSMUA_Achr10G04850_001, GSMUA_Achr10G05160_001, GSMUA_Achr10G06230_001, GSMUA_Achr10G07250_001, GSMUA_Achr10G07970_001, GSMUA_Achr10G08480_001, GSMUA_Achr10G08520_001, GSMUA_Achr10G09560_001, GSMUA_Achr10G09870_001, GSMUA_Achr10G10140_001, GSMUA_Achr10G11310_001, GSMUA_Achr10G11440_001, GSMUA_Achr10G11820_001, GSMUA_Achr10G15330_001, GSMUA_Achr10G15470_001, GSMUA_Achr10G16100_001, GSMUA_Achr10G19280_001, GSMUA_Achr10G22270_001, GSMUA_Achr10G24052_001, GSMUA_Achr10G24790_001, GSMUA_Achr10G24900_001, GSMUA_Achr10G26220_001, GSMUA_Achr10G28682_001,
GSMUA_Achr10G29970_001, GSMUA_Achr10G30410_001, GSMUA_Achr11G00080_001, GSMUA_Achr11G00310_001, GSMUA_Achr11G01220_001, GSMUA_Achr11G02400_001, GSMUA_Achr11G02580_001, GSMUA_Achr11G03210_001, GSMUA_Achr11G03280_001, GSMUA_Achr11G04780_001, GSMUA_Achr11G05050_001, GSMUA_Achr11G06860_001, GSMUA_Achr11G06870_001, GSMUA_Achr11G07130_001, GSMUA_Achr11G07140_001, GSMUA_Achr11G08500_001, GSMUA_Achr11G08780_001, GSMUA_Achr11G09110_001, GSMUA_Achr11G09160_001, GSMUA_Achr11G09370_001, GSMUA_Achr11G10290_001, GSMUA_Achr11G10410_001, GSMUA_Achr11G10600_001, GSMUA_Achr11G11340_001, GSMUA_Achr11G11350_001,
GSMUA_Achr11G11960_001, GSMUA_Achr11G13150_001, GSMUA_Achr11G13850_001, GSMUA_Achr11G13860_001, GSMUA_Achr11G14950_001, GSMUA_Achr11G20800_001, GSMUA_Achr11G21510_001, GSMUA_Achr11G21520_001, GSMUA_Achr11G21740_001, GSMUA_Achr11G22020_001, GSMUA_Achr11G23330_001, GSMUA_Achr11G23510_001, GSMUA_Achr11G25480_001, GSMUA_Achr11G25610_001, GSMUA_Achr11G25900_001, GSMUA_Achr11G25960_001, GSMUA_Achr1G00240_001, GSMUA_Achr1G00400_001, GSMUA_Achr1G00480_001, GSMUA_Achr1G01340_001, GSMUA_Achr1G01660_001, GSMUA_Achr1G03790_001, GSMUA_Achr1G06380_001, GSMUA_Achr1G06540_001, GSMUA_Achr1G06880_001,
GSMUA_Achr1G07160_001, GSMUA_Achr1G07170_001, GSMUA_Achr1G07230_001, GSMUA_Achr1G07240_001, GSMUA_Achr1G07310_001, GSMUA_Achr1G07930_001, GSMUA_Achr1G08220_001, GSMUA_Achr1G09860_001, GSMUA_Achr1G09870_001, GSMUA_Achr1G12580_001, GSMUA_Achr1G13220_001, GSMUA_Achr1G13330_001, GSMUA_Achr1G13880_001, GSMUA_Achr1G14150_001, GSMUA_Achr1G14890_001, GSMUA_Achr1G16210_001, GSMUA_Achr1G16590_001, GSMUA_Achr1G17550_001, GSMUA_Achr1G17772_001, GSMUA_Achr1G18130_001, GSMUA_Achr1G18320_001, GSMUA_Achr1G21430_001, GSMUA_Achr1G23080_001, GSMUA_Achr1G24080_001, GSMUA_Achr1G24830_001,
GSMUA_Achr1G24840_001, GSMUA_Achr1G25270_001, GSMUA_Achr1G26560_001, GSMUA_Achr1G26780_001, GSMUA_Achr1G27400_001, GSMUA_Achr2G00250_001, GSMUA_Achr2G03620_001, GSMUA_Achr2G03870_001, GSMUA_Achr2G04960_001, GSMUA_Achr2G05050_001, GSMUA_Achr2G05340_001, GSMUA_Achr2G05360_001, GSMUA_Achr2G06110_001, GSMUA_Achr2G06160_001, GSMUA_Achr2G06170_001, GSMUA_Achr2G07520_001, GSMUA_Achr2G09970_001, GSMUA_Achr2G10560_001, GSMUA_Achr2G11590_001, GSMUA_Achr2G12150_001, GSMUA_Achr2G12660_001, GSMUA_Achr2G12870_001, GSMUA_Achr2G14180_001, GSMUA_Achr2G14780_001, GSMUA_Achr2G14920_001,
GSMUA_Achr2G16720_001, GSMUA_Achr2G17810_001, GSMUA_Achr2G18420_001, GSMUA_Achr2G19830_001, GSMUA_Achr2G20280_001, GSMUA_Achr2G20990_001, GSMUA_Achr2G21330_001, GSMUA_Achr2G22350_001, GSMUA_Achr2G22900_001, GSMUA_Achr3G00410_001, GSMUA_Achr3G01440_001, GSMUA_Achr3G02130_001, GSMUA_Achr3G02200_001, GSMUA_Achr3G02370_001, GSMUA_Achr3G04850_001, GSMUA_Achr3G06020_001, GSMUA_Achr3G06910_001, GSMUA_Achr3G06920_001, GSMUA_Achr3G08330_001, GSMUA_Achr3G08410_001, GSMUA_Achr3G09620_001, GSMUA_Achr3G09900_001, GSMUA_Achr3G09910_001, GSMUA_Achr3G10750_001, GSMUA_Achr3G11720_001,
GSMUA_Achr3G12300_001, GSMUA_Achr3G12370_001, GSMUA_Achr3G15440_001, GSMUA_Achr3G15790_001, GSMUA_Achr3G15800_001, GSMUA_Achr3G18890_001, GSMUA_Achr3G18990_001, GSMUA_Achr3G19530_001, GSMUA_Achr3G22800_001, GSMUA_Achr3G23300_001, GSMUA_Achr3G24210_001, GSMUA_Achr3G25520_001, GSMUA_Achr3G25930_001, GSMUA_Achr3G26200_001, GSMUA_Achr3G26330_001, GSMUA_Achr3G26910_001, GSMUA_Achr3G28020_001, GSMUA_Achr3G28470_001, GSMUA_Achr3G29290_001, GSMUA_Achr3G29640_001, GSMUA_Achr3G30080_001, GSMUA_Achr3G30330_001, GSMUA_Achr3G30710_001, GSMUA_Achr3G31900_001, GSMUA_Achr3G31910_001,
GSMUA_Achr4G00160_001, GSMUA_Achr4G00260_001, GSMUA_Achr4G00440_001, GSMUA_Achr4G00790_001, GSMUA_Achr4G01810_001, GSMUA_Achr4G01932_001, GSMUA_Achr4G02340_001, GSMUA_Achr4G02350_001, GSMUA_Achr4G03430_001, GSMUA_Achr4G04350_001, GSMUA_Achr4G04870_001, GSMUA_Achr4G05930_001, GSMUA_Achr4G06860_001, GSMUA_Achr4G08170_001, GSMUA_Achr4G09590_001, GSMUA_Achr4G09810_001, GSMUA_Achr4G09900_001, GSMUA_Achr4G10960_001, GSMUA_Achr4G11680_001, GSMUA_Achr4G11870_001, GSMUA_Achr4G12730_001, GSMUA_Achr4G12920_001, GSMUA_Achr4G13830_001, GSMUA_Achr4G13840_001, GSMUA_Achr4G13900_001,
GSMUA_Achr4G14450_001, GSMUA_Achr4G15510_001, GSMUA_Achr4G15750_001, GSMUA_Achr4G16480_001, GSMUA_Achr4G18770_001, GSMUA_Achr4G19040_001, GSMUA_Achr4G19960_001, GSMUA_Achr4G21360_001, GSMUA_Achr4G21380_001, GSMUA_Achr4G21860_001, GSMUA_Achr4G22110_001, GSMUA_Achr4G22470_001, GSMUA_Achr4G22740_001, GSMUA_Achr4G23470_001, GSMUA_Achr4G24750_001, GSMUA_Achr4G25180_001, GSMUA_Achr4G27060_001, GSMUA_Achr4G30470_001, GSMUA_Achr4G31750_001, GSMUA_Achr4G32370_001, GSMUA_Achr5G00250_001, GSMUA_Achr5G00790_001, GSMUA_Achr5G01050_001, GSMUA_Achr5G01940_001, GSMUA_Achr5G02370_001,
GSMUA_Achr5G03630_001, GSMUA_Achr5G04060_001, GSMUA_Achr5G04080_001, GSMUA_Achr5G04472_001, GSMUA_Achr5G04860_001, GSMUA_Achr5G05160_001, GSMUA_Achr5G07020_001, GSMUA_Achr5G07550_001, GSMUA_Achr5G10460_001, GSMUA_Achr5G10470_001, GSMUA_Achr5G10520_001, GSMUA_Achr5G11120_001, GSMUA_Achr5G11190_001, GSMUA_Achr5G13390_001, GSMUA_Achr5G13630_001, GSMUA_Achr5G13660_001, GSMUA_Achr5G13780_001, GSMUA_Achr5G13940_001, GSMUA_Achr5G13960_001, GSMUA_Achr5G16030_001, GSMUA_Achr5G16870_001, GSMUA_Achr5G17310_001, GSMUA_Achr5G17690_001, GSMUA_Achr5G18010_001, GSMUA_Achr5G18040_001,
GSMUA_Achr5G18730_001, GSMUA_Achr5G19380_001, GSMUA_Achr5G19470_001, GSMUA_Achr5G20160_001, GSMUA_Achr5G21930_001, GSMUA_Achr5G22210_001, GSMUA_Achr5G22400_001, GSMUA_Achr5G22410_001, GSMUA_Achr5G23290_001, GSMUA_Achr5G23780_001, GSMUA_Achr5G24640_001, GSMUA_Achr5G25430_001, GSMUA_Achr5G26100_001, GSMUA_Achr5G26210_001, GSMUA_Achr5G27160_001, GSMUA_Achr5G28780_001, GSMUA_Achr6G00950_001, GSMUA_Achr6G01440_001, GSMUA_Achr6G02160_001, GSMUA_Achr6G02240_001, GSMUA_Achr6G02500_001, GSMUA_Achr6G02580_001, GSMUA_Achr6G02800_001, GSMUA_Achr6G06060_001, GSMUA_Achr6G07680_001,
GSMUA_Achr6G09160_001, GSMUA_Achr6G10850_001, GSMUA_Achr6G11492_001, GSMUA_Achr6G13640_001, GSMUA_Achr6G14820_001, GSMUA_Achr6G15000_001, GSMUA_Achr6G15220_001, GSMUA_Achr6G16680_001, GSMUA_Achr6G16690_001, GSMUA_Achr6G17160_001, GSMUA_Achr6G17210_001, GSMUA_Achr6G19490_001, GSMUA_Achr6G21400_001, GSMUA_Achr6G24370_001, GSMUA_Achr6G24500_001, GSMUA_Achr6G25020_001, GSMUA_Achr6G25670_001, GSMUA_Achr6G26890_001, GSMUA_Achr6G27090_001, GSMUA_Achr6G27290_001, GSMUA_Achr6G27620_001, GSMUA_Achr6G28180_001, GSMUA_Achr6G29020_001, GSMUA_Achr6G29040_001, GSMUA_Achr6G29400_001,
GSMUA_Achr6G29470_001, GSMUA_Achr6G29730_001, GSMUA_Achr6G29870_001, GSMUA_Achr6G29910_001, GSMUA_Achr6G31070_001, GSMUA_Achr6G31310_001, GSMUA_Achr6G32380_001, GSMUA_Achr6G35020_001, GSMUA_Achr6G35440_001, GSMUA_Achr7G02310_001, GSMUA_Achr7G02510_001, GSMUA_Achr7G03170_001, GSMUA_Achr7G04232_001, GSMUA_Achr7G05670_001, GSMUA_Achr7G09120_001, GSMUA_Achr7G11930_001, GSMUA_Achr7G12810_001, GSMUA_Achr7G16000_001, GSMUA_Achr7G17200_001, GSMUA_Achr7G17460_001, GSMUA_Achr7G17800_001, GSMUA_Achr7G18250_001, GSMUA_Achr7G18390_001, GSMUA_Achr7G18960_001, GSMUA_Achr7G19000_001,
GSMUA_Achr7G19280_001, GSMUA_Achr7G20820_001, GSMUA_Achr7G21040_001, GSMUA_Achr7G21100_001, GSMUA_Achr7G21290_001, GSMUA_Achr7G21930_001, GSMUA_Achr7G23150_001, GSMUA_Achr7G23440_001, GSMUA_Achr7G26430_001, GSMUA_Achr7G26610_001, GSMUA_Achr7G27300_001, GSMUA_Achr8G00070_001, GSMUA_Achr8G00590_001, GSMUA_Achr8G01740_001, GSMUA_Achr8G02000_001, GSMUA_Achr8G02150_001, GSMUA_Achr8G02350_001, GSMUA_Achr8G02420_001, GSMUA_Achr8G03320_001, GSMUA_Achr8G04810_001, GSMUA_Achr8G05832_001, GSMUA_Achr8G05833_001, GSMUA_Achr8G05950_001, GSMUA_Achr8G06560_001, GSMUA_Achr8G06640_001,
GSMUA_Achr8G06940_001, GSMUA_Achr8G07240_001, GSMUA_Achr8G07270_001, GSMUA_Achr8G08000_001, GSMUA_Achr8G08280_001, GSMUA_Achr8G09010_001, GSMUA_Achr8G10240_001, GSMUA_Achr8G10400_001, GSMUA_Achr8G10500_001, GSMUA_Achr8G10620_001, GSMUA_Achr8G10740_001, GSMUA_Achr8G11100_001, GSMUA_Achr8G11830_001, GSMUA_Achr8G13250_001, GSMUA_Achr8G13620_001, GSMUA_Achr8G14610_001, GSMUA_Achr8G16170_001, GSMUA_Achr8G16650_001, GSMUA_Achr8G17080_001, GSMUA_Achr8G17700_001, GSMUA_Achr8G18300_001, GSMUA_Achr8G18420_001, GSMUA_Achr8G18810_001, GSMUA_Achr8G19580_001, GSMUA_Achr8G19910_001,
GSMUA_Achr8G21250_001, GSMUA_Achr8G22250_001, GSMUA_Achr8G23030_001, GSMUA_Achr8G23410_001, GSMUA_Achr8G24900_001, GSMUA_Achr8G24910_001, GSMUA_Achr8G25100_001, GSMUA_Achr8G25520_001, GSMUA_Achr8G26680_001, GSMUA_Achr8G27030_001, GSMUA_Achr8G27130_001, GSMUA_Achr8G28470_001, GSMUA_Achr8G28710_001, GSMUA_Achr8G28750_001, GSMUA_Achr8G29150_001, GSMUA_Achr8G29160_001, GSMUA_Achr8G29700_001, GSMUA_Achr8G30100_001, GSMUA_Achr8G30690_001, GSMUA_Achr8G31130_001, GSMUA_Achr8G31700_001, GSMUA_Achr8G32850_001, GSMUA_Achr8G33540_001, GSMUA_Achr8G34330_001, GSMUA_Achr9G01700_001,
GSMUA_Achr9G01740_001, GSMUA_Achr9G02040_001, GSMUA_Achr9G04130_001, GSMUA_Achr9G06750_001, GSMUA_Achr9G07590_001, GSMUA_Achr9G07610_001, GSMUA_Achr9G08320_001, GSMUA_Achr9G08410_001, GSMUA_Achr9G08580_001, GSMUA_Achr9G08750_001, GSMUA_Achr9G09230_001, GSMUA_Achr9G09420_001, GSMUA_Achr9G12400_001, GSMUA_Achr9G13990_001, GSMUA_Achr9G14340_001, GSMUA_Achr9G15010_001, GSMUA_Achr9G15630_001, GSMUA_Achr9G16450_001, GSMUA_Achr9G19120_001, GSMUA_Achr9G19220_001, GSMUA_Achr9G20720_001, GSMUA_Achr9G22030_001, GSMUA_Achr9G22760_001, GSMUA_Achr9G24750_001, GSMUA_Achr9G25450_001,
GSMUA_AchrUn_randomG01990_001, GSMUA_AchrUn_randomG04120_001, GSMUA_AchrUn_randomG05390_001, GSMUA_AchrUn_randomG05400_001, GSMUA_AchrUn_randomG06612_001, GSMUA_AchrUn_randomG06910_001, GSMUA_AchrUn_randomG07220_001, GSMUA_AchrUn_randomG07590_001, GSMUA_AchrUn_randomG08520_001, GSMUA_AchrUn_randomG08690_001, GSMUA_AchrUn_randomG09520_001, GSMUA_AchrUn_randomG09970_001, GSMUA_AchrUn_randomG10240_001, GSMUA_AchrUn_randomG15130_001, GSMUA_AchrUn_randomG17360_001, GSMUA_AchrUn_randomG17370_001, GSMUA_AchrUn_randomG17570_001, GSMUA_AchrUn_randomG18360_001, GSMUA_AchrUn_randomG19080_001, GSMUA_AchrUn_randomG19250_001, GSMUA_AchrUn_randomG19680_001, GSMUA_AchrUn_randomG19900_001, GSMUA_AchrUn_randomG21320_001, GSMUA_AchrUn_randomG22490_001, GSMUA_AchrUn_randomG22620_001,
GSMUA_AchrUn_randomG23760_001, GSMUA_AchrUn_randomG24600_001, GSMUA_AchrUn_randomG27570_001, GSMUA_AchrUn_randomG28130_001, GSMUA_AchrUn_randomG28870_001

Regulon: GSMUA_Achr7G26010_001 targets
